Pfuscoglaucum (Penicillium-GEMs), a genome-scale metabolic model of Penicillium fuscoglaucum: subsystems with one or two reactions (part 1 of 4)
The model file names no subsystems; reactions are grouped by the subsystem or pathway that their identifiers have in BiGG, VMH, KEGG or MetaCyc, so a group may be only a fragment of its pathway.

methyl phomopsenoate biosynthesis
- geranylgeranyl diphosphate → diphosphate + phomopsene in the CCO-CYTOSOL. no name ENZRXN-24210, encoded by unknown gene.
- phomopsene → methyl phomopsenoate in the CCO-CYTOSOL. no name RXN-17086, encoded by unknown gene.

inosine 5'-phosphate degradation
- xanthosine + phosphate → xanthine + alpha-D-ribose-1-phosphate in the CCO-CYTOSOL. no name ENZRXN-1424, encoded by PfusFM041S240-1g14283.

urea degradation II
- 2 H+ + urea + H2O → 2 ammonium + CO2 in the CCO-CYTOSOL. no name ENZRXN-1448, encoded by PfusFM041S008-1g02128 or PfusFM041S137-1g12590.

L-cysteine biosynthesis I
- L-serine + acetyl-CoA → O-acetyl-L-serine + CoA in the CCO-CYTOSOL. no name ENZRXN-1644, encoded by PfusFM041S022-4g04658.
- O-acetyl-L-serine + hydrogen sulfide → H+ + L-cysteine + acetate in the CCO-CYTOSOL. no name ENZRXN-21723, encoded by PfusFM041S052-1g08221 or PfusFM041S063-1g09087 or PfusFM041S092-2g10909.

resorcinol degradation
- hydroxyquinol + oxygen → 2-maleylacetate + 2 H+ in the CCO-CYTOSOL. 4-hydroxycatechol 1,2-dioxygenase, encoded by PfusFM041S041-1g07062.

ajmaline and sarpagine biosynthesis
- NADPH + H+ + perakine → NADP+ + raucaffrinoline in the CCO-CYTOSOL. no name ENZRXNMETA-19628, encoded by PfusFM041S018-2g03995 or PfusFM041S020-2g04349 or PfusFM041S052-2g08280 or PfusFM041S095-1g11069.

diacylglycerol and triacylglycerol biosynthesis
- a 1,2-diacyl-sn-glycerol 3-phosphate + H2O → a 1,2-diacyl-sn-glycerol + phosphate in the CCO-CYTOSOL. no name ENZRXN66-7444, encoded by PfusFM041S032-1g06011.
- CTP + a 1,2-diacyl-sn-glycerol → CDP + H+ + a 1,2-diacyl-sn-glycerol 3-phosphate in the CCO-CYTOSOL. no name ENZRXN3O-11436, encoded by PfusFM041S156-1g13034.

ferrichrome A biosynthesis
- N5-hydroxy-L-ornithine + 3-methylglutaconyl-CoA → methylglutaconyl hydroxy ornithine + CoA in the CCO-CYTOSOL. hydroxy ornithine acylase, encoded by PfusFM041S042-1g07231 or PfusFM041S104-1g11490.

UMP biosynthesis III
- (S)-dihydroorotate + NAD+ → H+ + NADH + orotate in the CCO-CYTOSOL. no name ENZRXN8J2-1849, encoded by PfusFM041S077-1g10068.

fusarin C biosynthesis
- oxygen + H+ + 20-hydroxy-prefusarin + NADPH → NADP+ + 20-hydroxy-13-14 epoxy-prefusarin + H2O in the CCO-CYTOSOL. no name ENZRXN-23927, encoded by PfusFM041S018-1g03955.
- 20-hydroxy-13-14 epoxy-prefusarin + oxygen + NADPH + H+ → NADP+ + 20-hydroxy-fusarin + H2O in the CCO-CYTOSOL. no name ENZRXN-23928, encoded by PfusFM041S018-1g03955.

glycerol degradation V
- NAD+ + glycerol → H+ + dihydroxyacetone + NADH in the CCO-CYTOSOL. no name ENZRXN-4641, encoded by PfusFM041S237-1g14256 or PfusFM041S237-1g14257.

tRNA-uridine 2-thiolation (mammalian mitochondria)
- an oxidized electron acceptor + taurine + H2O + GTP + a uridine in tRNA + a 5,10-methylene-tetrahydrofolate ⇌ a reduced electron acceptor + GDP + a 5-taurinomethyluridine in tRNA + phosphate + a 7,8-dihydrofolate + 2 H+ in the CCO-CYTOSOL. no name ENZRXN-23989, encoded by (PfusFM041S082-1g10347) and (PfusFM041S062-1g09025).

cyclooctatin biosynthesis
- NADPH + cyclooctat-9-en-7-ol + H+ + oxygen → NADP+ + cyclooctat-9-en-5,7-diol + H2O in the CCO-CYTOSOL. CotB3, encoded by PfusFM041S036-2g06590.

sulfoacetate degradation
- CoA + sulfoacetate + ATP → sulfoacetyl-CoA + AMP + diphosphate in the CCO-CYTOSOL. no name ENZRXN-18153, encoded by PfusFM041S070-1g09625.

UDP-alpha-D-glucuronate biosynthesis (from myo-inositol)
- myo-inositol + oxygen → H+ + D-glucopyranuronate + H2O in the CCO-CYTOSOL. no name ENZRXN-11508, encoded by PfusFM041S029-1g05569 or PfusFM041S042-1g07226.

cardiolipin biosynthesis II
- an L-1-phosphatidyl-sn-glycerol + a CDP-diacylglycerol → a cardiolipin + CMP + H+ in the CCO-CYTOSOL. no name ENZRXN-22856, encoded by PfusFM041S062-3g09032.

purine nucleotides degradation II (aerobic)
- H2O + H+ + adenosine → ammonium + inosine in the CCO-CYTOSOL. no name ENZRXN-3161, encoded by PfusFM041S160-1g13113.
- inosine + phosphate → hypoxanthine + alpha-D-ribose-1-phosphate in the CCO-CYTOSOL. no name INOPHOSPHOR-ENZRXN, encoded by PfusFM041S240-1g14283.

2-methylcitrate cycle I
- (2S,3S)-2-methylcitrate → H2O + cis-2-methylaconitate in the CCO-CYTOSOL. no name ENZRXN0-1501, encoded by PfusFM041S003-2g01053.

inosine-5'-phosphate biosynthesis II
- CO2 + 5-amino-1-(5-phospho-beta-D-ribosyl)imidazole → 5-amino-1-(5-phospho-D-ribosyl)imidazole-4-carboxylate + 2 H+ in the CCO-CYTOSOL. no name ENZRXN66-155, encoded by PfusFM041S039-2g06857.

2-oxoisovalerate decarboxylation to isobutanoyl-CoA
- CoA + an [apo BCAA dehydrogenase E2 protein] N6-S-[2-methylpropanoyl]dihydrolipoyl-L-lysine → isobutanoyl-CoA + an [apo BCAA dehydrogenase E2 protein] N6-dihydrolipoyl-L-lysine in the CCO-CYTOSOL. no name ENZRXN-12523, encoded by PfusFM041S069-1g09571.

ammonia assimilation cycle III
- NADPH + L-glutamine + 2-oxoglutarate + H+ → 2 L-glutamate + NADP+ in the CCO-CYTOSOL. no name GLUTAMATESYN-ENZRXN, encoded by PfusFM041S102-1g11410.
- L-glutamate + ammonium + ATP → L-glutamine + H+ + ADP + phosphate in the CCO-CYTOSOL. type I glutamate--ammonia ligase, encoded by PfusFM041S014-2g03282.

papaverine biosynthesis
- an oxidized electron acceptor + (S)-tetrahydropapaverine → a reduced electron acceptor + H+ + dihydropapaverine in the CCO-CYTOSOL. no name ENZRXN-22105, encoded by PfusFM041S006-1g01680 or PfusFM041S017-2g03846 or PfusFM041S076-1g10045.
- an oxidized electron acceptor + dihydropapaverine → papaverine + a reduced electron acceptor in the CCO-CYTOSOL. no name ENZRXN-22107, encoded by PfusFM041S006-1g01680 or PfusFM041S017-2g03846 or PfusFM041S076-1g10045.

D-galactose detoxification
- ATP + alpha-D-galactose → alpha-D-galactose 1-phosphate + H+ + ADP in the CCO-CYTOSOL. no name ENZRXN-9103, encoded by PfusFM041S181-1g13523.
- UTP + alpha-D-galactose 1-phosphate + H+ → UDP-alpha-D-galactose + diphosphate in the CCO-CYTOSOL. no name ENZRXN-17928, encoded by PfusFM041S065-1g09300.

phytate degradation I
- H2O + 1D-myo-inositol 1-monophosphate → phosphate + myo-inositol in the CCO-CYTOSOL. no name ENZRXN-17074, encoded by PfusFM041S075-1g09945.
- H2O + 1D-myo-inositol 2-monophosphate → phosphate + myo-inositol in the CCO-CYTOSOL. no name ENZRXN-11206, encoded by PfusFM041S040-2g07017 or PfusFM041S075-1g09945.

aflatoxins B2 and G2 biosynthesis
- 8-O-methyldihydrosterigmatocystin + 2 H+ + 2 NADPH + 2 oxygen → H2O + methanol + 2 NADP+ + CO2 + aflatoxin B2 in the CCO-CYTOSOL. no name ENZRXN-15084, encoded by PfusFM041S003-2g00950 or PfusFM041S044-2g07460 or PfusFM041S045-1g07558.
- dihydrodemethylsterigmatocystin + S-adenosyl-L-methionine → S-adenosyl-L-homocysteine + H+ + dihydrosterigmatocystin in the CCO-CYTOSOL. no name ENZRXN-15081, encoded by PfusFM041S023-2g04744.

NADH repair
- (R)-NADHX → (S)-NADHX in the CCO-CYTOSOL. no name ENZRXN0-7484, encoded by PfusFM041S022-3g04624.
- (S)-NADHX + ATP → H+ + NADH + phosphate + ADP in the CCO-CYTOSOL. (6S)-6beta-hydroxy-1,4,5,6-tetrahydronicotinamide-adenine-dinucleotide hydro-lyase (ATP-hydrolysing; NADH-forming), encoded by PfusFM041S042-1g07216.

superpathway of L-methionine biosynthesis (by sulfhydrylation)
- 3'-phosphoadenylyl-sulfate + a reduced thioredoxin → 2 H+ + adenosine 3',5'-bisphosphate + sulfite + an oxidized thioredoxin in the CCO-CYTOSOL. no name ENZRXN-13140, encoded by PfusFM041S009-1g02298.
- sulfite + 3 NADPH + 5 H+ → 3 NADP+ + hydrogen sulfide + 3 H2O in the CCO-CYTOSOL. no name ENZRXN-685, encoded by PfusFM041S031-2g05900.

mitochondrial L-carnitine shuttle
- palmitoyl-CoA + L-carnitine → L-palmitoylcarnitine + CoA in the CCO-CYTOSOL. no name ENZRXN66-386, encoded by PfusFM041S003-1g00841 or PfusFM041S176-1g13433 or PfusFM041S176-1g13434.
- an O-acyl-L-carnitine [CCO-MIT-IMEM] + L-carnitine [CCO-MIT-LUM] → L-carnitine [CCO-MIT-IMEM] + an O-acyl-L-carnitine [CCO-MIT-LUM]. Transport of L-carnitine and O-acyl-L-carnitine, encoded by PfusFM041S147-1g12838.

adenine and adenosine salvage V
- ATP + inosine → H+ + ADP + IMP in the CCO-CYTOSOL. no name INOSINEKIN-ENZRXN, encoded by PfusFM041S002-1g00631.

equisetin biosynthesis
- L-serine + ATP + 1-[(1S,2R,4aS,6R,8aR)-1,6-dimethyl-2-[(1E)-prop-1-en-1-yl)]-1,2,4a,5,6,7,8,8a-octahydronaphthalen-1-yl]butane-1,3-dioyl-[acp] → AMP + diphosphate + trichosetin + a holo-[acyl-carrier protein] + H+ in the CCO-CYTOSOL. equisitin synthetase, encoded by PfusFM041S010-1g02460.
- S-adenosyl-L-methionine + trichosetin → equisetin + H+ + S-adenosyl-L-homocysteine in the CCO-CYTOSOL. no name ENZRXN-23880, encoded by PfusFM041S017-2g03865.

D-arabitol degradation
- D-arabitol + NAD+ → D-xylulose + NADH + H+ in the CCO-CYTOSOL. no name ENZRXN-12853, encoded by PfusFM041S021-1g04448.
- D-xylulose + ATP → H+ + D-xylulose 5-phosphate + ADP in the CCO-CYTOSOL. no name ENZRXN-12844, encoded by PfusFM041S013-2g03080.

astaxanthin biosynthesis (bacteria, fungi, algae)
- echinenone + oxygen + a reduced electron acceptor → H2O + an oxidized electron acceptor + 3-hydroxyechinenone in the CCO-CYTOSOL. no name ENZRXN-13030, encoded by PfusFM041S015-1g03392 or PfusFM041S019-1g04071.
- oxygen + 3-hydroxyechinenone → H2O + adonirubin in the CCO-CYTOSOL. no name ENZRXN-13032, encoded by PfusFM041S015-1g03392 or PfusFM041S019-1g04071.

Glycerophospholipid metabolism
- acetylcholine + H2O → choline + acetate + H+ in the CCO-CYTOSOL. no name ENZRXN-19571, encoded by PfusFM041S058-1g08756 or PfusFM041S065-1g09256 or PfusFM041S073-1g09834 or PfusFM041S076-1g10009 or PfusFM041S083-1g10406 or PfusFM041S101-1g11349.

penicillin G and penicillin V biosynthesis
- isopenicillin N + H2O → 6-aminopenicillanate + L-2-aminoadipate in the CCO-CYTOSOL. no name ENZRXN-24242, encoded by PfusFM041S020-2g04262.
- phenylacetyl-CoA + 6-aminopenicillanate → penicillin G + CoA + H+ in the CCO-CYTOSOL. no name ENZRXN-24243, encoded by PfusFM041S020-2g04262.

Glycolysis / Gluconeogenesis
- alpha-D-glucose 6-phosphate ⇌ beta-D-glucose 6-phosphate in the CCO-CYTOSOL. no name ENZRXN-17852, encoded by PfusFM041S042-1g07160 or PfusFM041S023-2g04753.
- ethanol + NADP+ ⇌ acetaldehyde + H+ + NADPH in the CCO-CYTOSOL. no name RXN-12484, encoded by PfusFM041S124-1g12244.

L-arabinose degradation I
- L-ribulose + ATP → ADP + L-ribulose 5-phosphate + H+ in the CCO-CYTOSOL. no name RIBULOKIN-ENZRXN, encoded by PfusFM041S018-1g03937 or PfusFM041S052-1g08214 or PfusFM041S150-1g12905.
- L-ribulose 5-phosphate → D-xylulose 5-phosphate in the CCO-CYTOSOL. no name ENZRXN0-722, encoded by PfusFM041S038-1g06790.

gamma-butyrobetaine degradation
- gamma-butyrobetaine + oxygen + 2-oxoglutarate → L-carnitine + succinate + CO2 in the CCO-CYTOSOL. no name ENZRXN-15747, encoded by PfusFM041S159-2g13095.

L-alanine biosynthesis I
- 2-oxoglutarate + L-valine ⇌ L-glutamate + 3-methyl-2-oxobutanoate in the CCO-CYTOSOL. no name ENZRXN-12069, encoded by PfusFM041S115-1g11938 or PfusFM041S049-1g07910.

heme b biosynthesis II (anaerobic)
- uroporphyrinogen-III + 4 H+ → 4 CO2 + coproporphyrinogen III in the CCO-CYTOSOL. no name ENZRXN-12205, encoded by PfusFM041S101-1g11357.

cyanide detoxification II
- H2O + hydrogen cyanide → formamide in the CCO-CYTOSOL. no name ENZRXN-21048, encoded by PfusFM041S023-3g04797.
- formamide + H2O → formate + ammonium in the CCO-CYTOSOL. no name ENZRXN-21049, encoded by PfusFM041S018-1g03946.

Arg/N-end rule pathway (eukaryotic)
- acetyl-CoA + an N-terminal-L-methionyl-L-glutaminyl-[protein] → CoA + H+ + an N-terminal Nalpha-acetyl-L-methionyl-L-glutaminyl-[protein] in the CCO-CYTOSOL. no name ENZRXN-24931, encoded by (PfusFM041S071-2g09687) and (PfusFM041S057-1g08661).
- acetyl-CoA + an N-terminal-L-methionyl-L-asparginyl-[protein] → H+ + CoA + an N-terminal-Nalpha-acetyl-L-methionyl-L-asparginyl-[protein] in the CCO-CYTOSOL. no name ENZRXN-24930, encoded by (PfusFM041S071-2g09687) and (PfusFM041S057-1g08661).

methylsalicylate degradation
- NADH + oxygen + 5-methylsalicylate + 2 H+ → 4-methylcatechol + CO2 + H2O + NAD+ in the CCO-CYTOSOL. 5-methylsalicylate hydroxylase, encoded by PfusFM041S016-1g03615.
- 2 H+ + 4-methylsalicylate + oxygen + NADH → CO2 + 4-methylcatechol + NAD+ + H2O in the CCO-CYTOSOL. 4-methylsalicylate hydroxylase, encoded by PfusFM041S016-1g03615.

gamma-glutamyl cycle
- L-cysteinyl-glycine + H2O → glycine + L-cysteine in the CCO-CYTOSOL. no name ENZRXN0-7631, encoded by PfusFM041S112-1g11825.
- 2 H2O + ATP + 5-oxo-L-proline → ADP + phosphate + L-glutamate + H+ in the CCO-CYTOSOL. no name ENZRXN-10245, encoded by PfusFM041S012-1g02942 or PfusFM041S013-2g03093 or PfusFM041S046-1g07649 or PfusFM041S059-1g08774 or PfusFM041S218-1g14040.

D-myo-inositol (1,4,5)-trisphosphate biosynthesis
- an L-1-phosphatidyl-inositol + ATP → a 1-phosphatidyl-1D-myo-inositol 4-phosphate + ADP + H+ in the CCO-CYTOSOL. no name ENZRXN66-2516, encoded by PfusFM041S182-2g13539.
- ATP + a 1-phosphatidyl-1D-myo-inositol 4-phosphate → H+ + ADP + a 1-phosphatidyl-1D-myo-inositol 4,5-bisphosphate in the CCO-CYTOSOL. no name ENZRXN66-2945, encoded by PfusFM041S054-1g08411.

ubiquinol-9 biosynthesis (eukaryotic)
- S-adenosyl-L-methionine + 3,4-dihydroxy-5-all-trans-nonaprenylbenzoate → H+ + 3-methoxy-4-hydroxy-5-all-trans-nonaprenylbenzoate + S-adenosyl-L-homocysteine in the CCO-CYTOSOL. nonaprenyldihydroxybenzoate methyltransferase, encoded by PfusFM041S013-3g03199.

pyrimidine deoxyribonucleotides de novo biosynthesis II
- H+ + CTP + formate → dCTP + CO2 + H2O in the CCO-CYTOSOL. no name ENZRXN0-783, no gene assigned.

glucosinolate biosynthesis from pentahomomethionine
- (E)-1-(glutathione-S-yl)-8-(methylthio)-octylhydroximate + H2O → (E)-1-(glycylcystein-S-yl)-8-(methylthio)-octylhydroximate + L-glutamate in the CCO-CYTOSOL. no name ENZRXN-25232, encoded by PfusFM041S005-3g01597 or PfusFM041S017-2g03767.

glycogen degradation I
- maltotetraose + phosphate → alpha-D-glucopyranose 1-phosphate + maltotriose in the CCO-CYTOSOL. no name MALDEXPHOSPHORYL-ENZRXN, encoded by PfusFM041S035-2g06365.

myo-inositol biosynthesis
- D-glucopyranose 6-phosphate → 1D-myo-inositol 3-monophosphate in the CCO-CYTOSOL. no name ENZRXN-5201, encoded by PfusFM041S095-1g11091.
- H2O + 1D-myo-inositol 3-monophosphate → phosphate + myo-inositol in the CCO-CYTOSOL. no name ENZRXN-5202, encoded by PfusFM041S075-1g09945.

1,8-cineole degradation
- oxygen + NADPH + H+ + 1,8-cineole → NADP+ + H2O + 2-exo-hydroxy-1,8-cineole in the CCO-CYTOSOL. no name ENZRXN-20086, encoded by PfusFM041S066-3g09363.

nitrilotriacetate degradation
- FMNH2 + oxygen + nitrilotriacetate → FMN + H2O + iminodiacetate + glyoxylate in the CCO-CYTOSOL. no name ENZRXN-15088, encoded by PfusFM041S024-1g04938.

Linoleic acid metabolism
- oxygen + linoleate → (8R)-HPODE in the CCO-CYTOSOL. no name ENZRXN-19746, encoded by PfusFM041S007-2g01988.
- (8R)-HPODE ⇌ (5S,8R,9Z,12Z)-5,8-dihydroxy-9,12-octadecadienoate in the CCO-CYTOSOL. 9,12-octadecdienoate 8-hydroperoxide 8R-isomerase, encoded by PfusFM041S026-1g05137.

violdelphin biosynthesis
- delphinidin 3-O-rutinoside-7-O-(6-O-(4-O-(glucosyl)-oxybenzoyl)-glucoside) + 1-O-4-hydroxybenzoyl-beta-D-glucose → violdelphin + D-glucopyranose in the CCO-CYTOSOL. delphinidin 3-O-rutinoside-7-O-(6-O-(4-O-(glucosyl)-oxybenzoyl)-glucoside acyltransferase, encoded by PfusFM041S036-1g06505.
- 1-O-4-hydroxybenzoyl-beta-D-glucose + delphinidin 3-O-rutinoside-7-O-glucoside → D-glucopyranose + delphinidin 3-O-rutinoside-7-O-(6-O-(p-hydroxybenzoyl)-glucoside) in the CCO-CYTOSOL. delphinidin3-rutinoside 7-glucoside acyltransferase, encoded by PfusFM041S036-1g06505.

validamycin biosynthesis
- GDP-valienol + validamine 7-phosphate → H+ + validoxylamine A 7'-phosphate + GDP in the CCO-CYTOSOL. no name ENZRXN-14724, encoded by PfusFM041S017-2g03819.
- oxygen + validamycin A + 2-oxoglutarate → CO2 + succinate + validamycin B in the CCO-CYTOSOL. no name ENZRXN-24513, encoded by PfusFM041S004-2g01147.

L-tryptophan degradation VI (via tryptamine)
- L-tryptophan + H+ → CO2 + tryptamine in the CCO-CYTOSOL. no name ENZRXN-8282, encoded by PfusFM041S040-1g06950 or PfusFM041S040-1g06951.
- tryptamine + oxygen + H2O → indole acetaldehyde + hydrogen peroxide + ammonium in the CCO-CYTOSOL. no name ENZRXN-16773, encoded by PfusFM041S107-1g11598.

nucleoside and nucleotide degradation (archaea)
- cytidine + ATP → H+ + CMP + ADP in the CCO-CYTOSOL. no name ENZRXN-21368, encoded by PfusFM041S048-2g07880.
- phosphate + guanosine → guanine + alpha-D-ribose-1-phosphate in the CCO-CYTOSOL. no name ENZRXN-15806, encoded by PfusFM041S240-1g14283.

acetylaszonalenin biosynthesis
- 2 ATP + anthranilate + L-tryptophan → (R)-benzodiazepinedione + H+ + 2 phosphate + 2 ADP in the CCO-CYTOSOL. no name ENZRXN-23002, encoded by PfusFM041S111-1g11754.
- acetyl-CoA + aszonalenin → acetylaszonalenin + CoA in the CCO-CYTOSOL. aszonalenin N-acetyltransferase, encoded by PfusFM041S139-1g12624.

pyrimidine nucleobases salvage II
- H+ + cytosine + H2O → ammonium + uracil in the CCO-CYTOSOL. no name ENZRXN-11345, encoded by PfusFM041S101-1g11356.

anhydromuropeptides recycling I
- N-acetyl-beta-muramate 6-phosphate + H2O → N-acetyl-D-glucosamine 6-phosphate + (R)-lactate in the CCO-CYTOSOL. no name ENZRXN0-5921, encoded by PfusFM041S006-1g01655.

nitroglycerin degradation
- NAD(P)H + nitroglycerin → 1,3-dinitroglycerol + nitrite + NAD(P)+ in the CCO-CYTOSOL. no name ENZRXN-3323, encoded by PfusFM041S026-2g05230.
- NAD(P)H + nitroglycerin → nitrite + 1,2-dinitroglycerol + NAD(P)+ in the CCO-CYTOSOL. no name ENZRXN-22462, encoded by PfusFM041S026-2g05230.

leukotriene biosynthesis
- leukotriene A4 + H2O → leukotriene B4 in the CCO-CYTOSOL. no name ENZRXN66-1849, encoded by PfusFM041S059-1g08786.

superpathway of aromatic compound degradation via 3-oxoadipate
- H2O + L-kynurenine → L-alanine + H+ + anthranilate in the CCO-CYTOSOL. no name ENZRXN-16789, encoded by PfusFM041S042-1g07253 or PfusFM041S094-1g10999.

ethylene biosynthesis IV (engineered)
- L-arginine + 2-oxoglutarate + oxygen → H2O + (S)-1-pyrroline-5-carboxylate + guanidinium + succinate + H+ + CO2 in the CCO-CYTOSOL. no name RXN-13396, encoded by PfusFM041S044-1g07385.

superpathway of glycol metabolism and degradation
- H+ + tartronate semialdehyde + NADH → NAD+ + D-glycerate in the CCO-CYTOSOL. no name ENZRXN0-6425, encoded by PfusFM041S010-2g02547.
- glyoxylate + acetyl-CoA + H2O → CoA + (S)-malate + H+ in the CCO-CYTOSOL. no name MALATESYN-ENZRXN, encoded by PfusFM041S003-2g01027.

D-galacturonate degradation III
- aldehydo-L-galactonate → 2-dehydro-3-deoxy-L-galactonate + H2O in the CCO-CYTOSOL. no name ENZRXN-17741, encoded by PfusFM041S042-1g07158.
- 2-dehydro-3-deoxy-L-galactonate → pyruvate + L-glyceraldehyde in the CCO-CYTOSOL. no name ENZRXN-17742, encoded by PfusFM041S007-2g02020.

3-phenylpropanoate degradation
- gentisate + oxygen → H+ + 3-maleylpyruvate in the CCO-CYTOSOL. no name ENZRXN-18244, encoded by PfusFM041S072-1g09768.

isopropylamine degradation
- L-glutamate + isopropylamine + ATP → phosphate + ADP + gamma-glutamyl-isopropylamide + H+ in the CCO-CYTOSOL. no name ENZRXN-14452, encoded by PfusFM041S003-2g01026 or PfusFM041S017-2g03766.

glycine biosynthesis II
- a tetrahydrofolate + a [glycine-cleavage complex H protein] N6-aminomethyldihydrolipoyl-L-lysine ⇌ a [glycine-cleavage complex H protein] N6-dihydrolipoyl-L-lysine + a 5,10-methylene-tetrahydrofolate + ammonium in the CCO-CYTOSOL. no name ENZRXN-13782, encoded by PfusFM041S075-1g09968.

cis-zeatin biosynthesis
- an adenosine37 in tRNA + dimethylallyl diphosphate → diphosphate + N6-dimethylallyladenosine37 in tRNA in the CCO-CYTOSOL. no name ENZRXN-6243, encoded by PfusFM041S133-1g12488.

pentalenolactone biosynthesis
- 1-deoxy-11-oxopentalenate + oxygen + H+ + NADPH → pentalenolactone D + NADP+ + H2O in the CCO-CYTOSOL. no name ENZRXN-19594, encoded by PfusFM041S003-2g01017 or PfusFM041S021-1g04465.

holomycin biosynthesis
- oxygen + dithioholothin → hydrogen peroxide + holothin in the CCO-CYTOSOL. no name ENZRXN-24029, encoded by PfusFM041S046-1g07686.
- oxygen + dithioholomycin → holomycin + hydrogen peroxide in the CCO-CYTOSOL. no name ENZRXN-24028, encoded by PfusFM041S046-1g07686.

guadinomine B biosynthesis
- 6-dehydroguadinomine B + oxygen + 2-oxoglutarate → guadinomine B + CO2 + succinate in the CCO-CYTOSOL. GdnI, encoded by PfusFM041S004-1g01116 or PfusFM041S009-3g02372.

jasmonic acid biosynthesis
- 12-oxo-cis-10,15-phytodienoate + H+ + NADPH → NADP+ + 3-oxo-2-(cis-2'-pentenyl)-cyclopentane-1-octanoate in the CCO-CYTOSOL. no name ENZRXNQT-4922, encoded by PfusFM041S111-1g11768.

ethanol degradation I
- NAD+ + ethanol ⇌ NADH + H+ + acetaldehyde in the CCO-CYTOSOL. no name ALCOHOL-DEHYDROG-ENZRXN, encoded by PfusFM041S005-2g01394 or PfusFM041S021-1g04404 or PfusFM041S077-1g10071.

siroheme biosynthesis
- precorrin-2 + NAD+ → sirohydrochlorin + NADH + 2 H+ in the CCO-CYTOSOL. no name DIMETHUROPORDEHYDROG-ENZRXN, encoded by PfusFM041S011-2g02647.
- sirohydrochlorin + Fe2+ → 2 H+ + siroheme in the CCO-CYTOSOL. no name ENZRXN-14020, encoded by PfusFM041S011-2g02647.

Tryptophan metabolism
- indole-3-ethanol + NADP+ ⇌ indole acetaldehyde + NADPH + H+ in the CCO-CYTOSOL. no name _1.1.1.191-RXN, encoded by PfusFM041S005-3g01447 or PfusFM041S114-1g11883.

L-citrulline biosynthesis
- an electron-transfer quinone [CCO-PM-BAC-NEG] + L-proline [CCO-CYTOSOL] → an electron-transfer quinol [CCO-PM-BAC-NEG] + H+ [CCO-CYTOSOL] + (S)-1-pyrroline-5-carboxylate [CCO-CYTOSOL]. no name ENZRXN-10941, encoded by PfusFM041S001-2g00290 or PfusFM041S002-1g00755 or PfusFM041S155-1g13010.
- L-glutamine + H2O → ammonium + L-glutamate in the CCO-CYTOSOL. no name ENZRXN0-2802, encoded by PfusFM041S012-1g02989.

superpathway of ubiquinol-6 biosynthesis (eukaryotic)
- 4-hydroxybenzoate_CCO-CYTOSOL + ALL-TRANS-HEXAPRENYL-DIPHOSPHATE_CCO-CYTOSOL → diphosphate + 3-HEXAPRENYL-4-HYDROXYBENZOATE_CCO-CYTOSOL in the CCO-CYTOSOL. no name ENZRXN-14566, encoded by PfusFM041S011-5g02809.
- NADPH + 3-HEXAPRENYL-4-HYDROXYBENZOATE_CCO-CYTOSOL + H+ + oxygen → H2O + 3-HEXAPRENYL-45-DIHYDROXYBENZOATE_CCO-CYTOSOL + NADP+ in the CCO-CYTOSOL. no name ENZRXN-21484, encoded by PfusFM041S014-2g03297.

L-threonine biosynthesis
- ATP + L-homoserine → H+ + O-phospho-L-homoserine + ADP in the CCO-CYTOSOL. no name ENZRXN-2075, encoded by PfusFM041S011-4g02735.
- H2O + O-phospho-L-homoserine → L-threonine + phosphate in the CCO-CYTOSOL. no name ENZRXN-16113, encoded by PfusFM041S009-3g02385 or PfusFM041S009-3g02386.

glyoxylate assimilation
- 3-methylfumaryl-CoA + H2O → (3S)-citramalyl-CoA in the CCO-CYTOSOL. no name ENZRXN-20220, encoded by PfusFM041S001-1g00205 or PfusFM041S011-4g02758.

pyrimidine deoxyribonucleotides dephosphorylation
- H2O + dCTP → diphosphate + H+ + dCMP in the CCO-CYTOSOL. no name ENZRXN0-6213, encoded by PfusFM041S008-1g02084 or PfusFM041S011-4g02771.

Methane metabolism
- S-(hydroxymethyl)glutathione + NAD+ ⇌ H+ + S-formylglutathione + NADH in the CCO-CYTOSOL. no name RXN0-276, encoded by PfusFM041S095-1g11093 or PfusFM041S195-1g13744.

pterocarpan phytoalexins modification (maackiain, medicarpin, pisatin, phaseollin)
- H+ + (-)-maackiain + NAD(P)H + oxygen → H2O + NAD(P)+ + 1alpha-hydroxy-maackiain in the CCO-CYTOSOL. maackiain monooxygenase, encoded by PfusFM041S048-1g07830.
- H+ + NAD(P)H + (-)-medicarpin + oxygen → 1alpha-hydroxy-medicarpin + NAD(P)+ + H2O in the CCO-CYTOSOL. medicarpin monooxygenase, encoded by PfusFM041S048-1g07830.

4-aminobutanoate degradation V
- NADH + succinate semialdehyde + H+ → NAD+ + 4-hydroxybutanoate in the CCO-CYTOSOL. no name ENZRXN-14341, encoded by PfusFM041S012-1g02944.

4-aminobutanoate degradation III
- H2O + succinate semialdehyde + NAD(P)+ → NAD(P)H + succinate + 2 H+ in the CCO-CYTOSOL. no name ENZRXN-17932, encoded by PfusFM041S022-4g04675 or PfusFM041S029-1g05669 or PfusFM041S033-1g06139 or PfusFM041S096-1g11145.

3-chlorocatechol degradation I (ortho)
- H2O + trans-dienelactone → 2-maleylacetate + H+ in the CCO-CYTOSOL. no name ENZRXN-15690, encoded by PfusFM041S094-1g11028.

phenylethylamine degradation I
- NAD+ + phenylacetaldehyde + H2O → NADH + 2 H+ + phenylacetate in the CCO-CYTOSOL. no name ENZRXN-17924, encoded by PfusFM041S014-1g03213.

queuosine biosynthesis
- preQ1 + a guanine34 in tRNA → guanine + a 7-aminomethyl-7-deazaguanosine34 in tRNA in the CCO-CYTOSOL. no name ENZRXN0-1641, encoded by PfusFM041S052-2g08272.

glutathione biosynthesis
- ATP + L-glutamate + L-cysteine → H+ + gamma-L-glutamyl-L-cysteine + phosphate + ADP in the CCO-CYTOSOL. no name ENZRXN-10161, encoded by (PfusFM041S058-1g08758) and (PfusFM041S058-1g08731).
- glycine + ATP + gamma-L-glutamyl-L-cysteine → phosphate + ADP + glutathione + H+ in the CCO-CYTOSOL. no name ENZRXN-10142, encoded by PfusFM041S002-1g00687.

superpathway of taurine degradation
- oxygen + taurine + 2-oxoglutarate → 2-aminoacetaldehyde + succinate + H+ + CO2 + sulfite in the CCO-CYTOSOL. no name ENZRXN-203, encoded by PfusFM041S011-2g02686 or PfusFM041S004-2g01248 or PfusFM041S006-1g01627 or PfusFM041S043-2g07321 or PfusFM041S045-1g07584 or PfusFM041S070-1g09652 or PfusFM041S099-1g11275 or PfusFM041S136-2g12560.

methylglyoxal degradation V
- 2 an oxidized c-type cytochrome + (S)-lactate → 2 a reduced c-type cytochrome + pyruvate + 2 H+ in the CCO-CYTOSOL. no name ENZRXN-13768, encoded by PfusFM041S017-2g03826.

curcuminoid biosynthesis
- trans-cinnamate + ATP + CoA → (E)-cinnamoyl-CoA + AMP + diphosphate in the CCO-CYTOSOL. no name ENZRXN-21202, encoded by PfusFM041S001-2g00352.

ppGpp biosynthesis
- H2O + pppGpp → H+ + ppGpp + phosphate in the CCO-CYTOSOL. no name PPPGPPHYDRO-ENZRXN, encoded by PfusFM041S053-1g08334.

pyruvate fermentation to ethanol II
- H+ + pyruvate → CO2 + acetaldehyde in the CCO-CYTOSOL. no name ENZRXN-9361, encoded by PfusFM041S020-2g04284.

sterigmatocystin biosynthesis
- NADP+ + versicolorin B → NADPH + versicolorin A + H+ in the CCO-CYTOSOL. no name ENZRXN-15079, encoded by PfusFM041S021-2g04488.

aerobactin biosynthesis
- N6-Hydroxy-L-lysine + acetyl-CoA → N6-acetyl-N6-hydroxy-L-lysine + CoA in the CCO-CYTOSOL. no name ENZRXN-11913, encoded by PfusFM041S008-1g02073.

methanol oxidation to formaldehyde II
- NAD+ + methanol → NADH + H+ + formaldehyde in the CCO-CYTOSOL. no name ENZRXN-23441, encoded by PfusFM041S005-2g01394 or PfusFM041S021-1g04404.

nitrate reduction VI (assimilatory)
- 2 a reduced ferredoxin [iron-sulfur] cluster + nitrate + 2 H+ → 2 an oxidized ferredoxin [iron-sulfur] cluster + nitrite + H2O in the CCO-CYTOSOL. no name ENZRXN-14314, encoded by PfusFM041S591-1g15438.

fumiquinazoline D biosynthesis
- ATP + fumiquinazoline F-indoline-2',3'-diol + L-alanine → diphosphate + fumiquinazoline A + AMP + H2O + H+ in the CCO-CYTOSOL. no name ENZRXN-23060, encoded by PfusFM041S013-3g03175.

cyanidin 3,7-diglucoside polyacylation biosynthesis
- 1-O-4-hydroxybenzoyl-beta-D-glucose + cyanidin 3-O-glucoside-7-O-(6-O-(4-O-(glucosyl)-oxybenzoyl)-glucoside) → cyanidin 3-O-glucoside-7-O-(6-O-(4-O-(6-O-(p-hydroxybenzoyl)-glucosyl)-oxybenzoyl)-glucoside) + D-glucopyranose in the CCO-CYTOSOL. cyanidin 3-O-glucoside-7-O-(6-O-(4-O-(glucosyl)-oxybenzoyl)-glucoside) acyltransferase, encoded by PfusFM041S036-1g06505.
- cyanidin 3,7-di-O-beta-D-glucoside + 1-O-4-hydroxybenzoyl-beta-D-glucose → cyanidin 3-O-glucoside-7-O-(6-O-(p-hydroxybenzoyl)-glucoside) + D-glucopyranose in the CCO-CYTOSOL. cyanidin 3,7-diglucoside acyltransferase, encoded by PfusFM041S036-1g06505.

K-252 biosynthesis
- 4 H+ + chromopyrrolate + 2 NADH + 2 oxygen → K-252c + 2 CO2 + 3 H2O + 2 NAD+ in the CCO-CYTOSOL. no name ENZRXN-16976, encoded by PfusFM041S031-2g05859.

choline-O-sulfate degradation
- H2O + choline sulfate → H+ + choline + sulfate in the CCO-CYTOSOL. no name ENZRXN-521, encoded by PfusFM041S024-2g04954.

L-tryptophan degradation X (mammalian, via tryptamine)
- H2O + NAD+ + indole acetaldehyde → 2 H+ + indole-3-acetate + NADH in the CCO-CYTOSOL. no name ENZRXN66-5921, encoded by PfusFM041S046-1g07645.

diploterol and cycloartenol biosynthesis
- squalene + H2O → hopan-22-ol in the CCO-CYTOSOL. no name ENZRXN-15723, encoded by PfusFM041S037-1g06709 or PfusFM041S074-1g09905.
- squalene → hop-22(29)-ene in the CCO-CYTOSOL. no name ENZRXN-20623, encoded by PfusFM041S037-1g06709 or PfusFM041S074-1g09905.

2-aminoethylphosphonate degradation III
- 2-oxoglutarate + (2-aminoethyl)phosphonate + oxygen → CO2 + succinate + (2-amino-1-hydroxyethyl)phosphonate in the CCO-CYTOSOL. no name ENZRXN-22531, encoded by PfusFM041S013-3g03156 or PfusFM041S023-2g04710.
- oxygen + (2-amino-1-hydroxyethyl)phosphonate → 2 H+ + phosphate + glycine in the CCO-CYTOSOL. no name ENZRXN-22532, encoded by PfusFM041S013-3g03157.

lactose degradation III
- H2O + lactose → D-glucopyranose + beta-D-galactose in the CCO-CYTOSOL. beta-galactosidase, encoded by PfusFM041S091-1g10834 or PfusFM041S107-1g11628.

2-nitrophenol degradation
- 2 NADPH + 2 H+ + 2-nitrophenol + oxygen → 2 NADP+ + nitrite + catechol + H2O in the CCO-CYTOSOL. no name ENZRXN-14179, encoded by PfusFM041S072-1g09787 or PfusFM041S119-1g12095.

dimethyl sulfide degradation II (oxidation)
- methanesulfonate + FMNH2 + oxygen → formaldehyde + 2 H+ + FMN + sulfite + H2O in the CCO-CYTOSOL. no name ENZRXN-15462, encoded by PfusFM041S237-1g14249.

sphingolipid biosynthesis (mammals)
- 2 H+ + a dihydroceramide + 2 a ferrocytochrome b5 + oxygen → 2 H2O + a (4E)-sphing-4-enine ceramide + 2 a ferricytochrome b5 in the CCO-CYTOSOL. no name ENZRXN66-19855, encoded by PfusFM041S036-2g06603.

Starch and sucrose metabolism
- isomaltose + H2O → alpha-D-glucopyranose + D-glucopyranose in the CCO-CYTOSOL. no name ENZRXN66-189, encoded by PfusFM041S025-1g05095 or PfusFM041S062-4g09077 or PfusFM041S118-1g12018.

oleate beta-oxidation (isomerase-dependent, yeast)
- 3-cis-dodecenoyl-CoA ⇌ trans-dodec-2-enoyl-CoA in the CCO-CYTOSOL. no name ENZRXN-21826, encoded by PfusFM041S062-4g09056.

Retinol metabolism
- NADP+ + 11-cis-retinol ⇌ NADPH + H+ + 11-cis-retinal in the CCO-CYTOSOL. no name ENZRXN-20376, encoded by PfusFM041S003-2g00924 or PfusFM041S018-2g04063 or PfusFM041S036-2g06595 or PfusFM041S080-1g10272.

choline degradation II
- choline + oxygen → betaine aldehyde + hydrogen peroxide in the CCO-CYTOSOL. choline oxidase, encoded by PfusFM041S056-1g08583.
- H2O + betaine aldehyde + oxygen → hydrogen peroxide + H+ + glycine betaine in the CCO-CYTOSOL. Betaine aldehyde oxidase, encoded by PfusFM041S056-1g08583.

Aminobenzoate degradation
- 4-aminobenzoate + oxygen + NAD(P)H + 2 H+ → H2O + CO2 + 4-aminophenol + NAD(P)+ in the CCO-CYTOSOL. no name _4-AMINOBENZOATE-1-MONOOXYGENASE-RXN, encoded by PfusFM041S036-1g06517 or PfusFM041S061-1g09003 or PfusFM041S084-1g10462.
- 4-nitrophenyl phosphate + H2O → phosphate + 4-nitrophenol + H+ in the CCO-PERI-BAC. no name ENZRXN-20851, encoded by PfusFM041S045-1g07515.

phytol degradation
- phytol + NAD+ → H+ + phytenal + NADH in the CCO-CYTOSOL. phytol dehydrogenase, encoded by PfusFM041S021-1g04404 or PfusFM041S157-1g13042.
- phytenal + H2O + NAD+ → NADH + 2 H+ + phytenate in the CCO-CYTOSOL. no name ENZRXN66-19597, encoded by PfusFM041S017-2g03768.

superpathway of coenzyme A biosynthesis III (mammals)
- (R)-pantothenate + ATP → H+ + ADP + (R)-4'-phosphopantothenate in the CCO-CYTOSOL. type III pantothenate kinase, encoded by PfusFM041S100-1g11307.
- L-cysteine + ATP + (R)-4'-phosphopantothenate → AMP + diphosphate + H+ + R-4'-phosphopantothenoyl-L-cysteine in the CCO-CYTOSOL. no name ENZRXN66-19821, encoded by PfusFM041S100-1g11311.

glucosinolate biosynthesis from tetrahomomethionine
- (E)-1-(glutathione-S-yl)-7-(methylthio)-heptylhydroximate + H2O → (E)-1-(glycylcystein-S-yl)-7-(methylthio)-heptylhydroximate + L-glutamate in the CCO-CYTOSOL. no name ENZRXN-25233, encoded by PfusFM041S005-3g01597 or PfusFM041S017-2g03767.

pseudouridine degradation
- H2O + pseudouridine 5'-phosphate → uracil + D-ribofuranose 5-phosphate in the CCO-CYTOSOL. no name ENZRXN-15338, encoded by PfusFM041S004-1g01142 or PfusFM041S025-1g05009.

fumitremorgin A biosynthesis
- 2 NADPH + 2 H+ + 2 oxygen + fumitremorgin C → 2 H2O + 12alpha,13alpha-dihydroxyfumitremorgin C + 2 NADP+ in the CCO-CYTOSOL. no name ENZRXN-22951, encoded by PfusFM041S011-4g02753.
- 2-oxoglutarate + a reduced electron acceptor + fumitremorgin B + 2 oxygen → H2O + an oxidized electron acceptor + succinate + CO2 + verruculogen in the CCO-CYTOSOL. no name ENZRXN-22954, encoded by PfusFM041S002-2g00803.

tetrahydromethanopterin biosynthesis
- 4-(beta-D-ribofuranosyl)aminobenzene-5'-phosphate + [1-(2-amino-7-methyl-4-oxo-7,8-dihydro-3H-pteridin-6-yl)]ethyl diphosphate → diphosphate + [1-(2-amino-7-methyl-4-oxo-7,8-dihydro-3H-pteridin-6-yl)]ethyl-4-(beta-D-ribofuranosyl)aminobenzene 5'-phosphate in the CCO-CYTOSOL. no name ENZRXN-22996, encoded by PfusFM041S016-1g03565.

superpathway of trimethylamine degradation
- methylamine + L-glutamate + ATP → N5-methyl-L-glutamine + H+ + ADP + phosphate in the CCO-CYTOSOL. no name ENZRXN-19872, encoded by PfusFM041S018-1g03961.

methylglyoxal degradation VI
- H2O + (R)-lactaldehyde + NAD+ → 2 H+ + NADH + (R)-lactate in the CCO-CYTOSOL. no name LACTALDEHYDE-OXI-RXN, encoded by PfusFM041S017-2g03891 or PfusFM041S021-1g04402 or PfusFM041S021-1g04403 or PfusFM041S023-2g04782 or PfusFM041S049-4g07970 or PfusFM041S057-1g08613 or PfusFM041S092-2g10917 or PfusFM041S119-1g12096.
- (R)-lactate + 2 an oxidized c-type cytochrome → 2 a reduced c-type cytochrome + pyruvate + 2 H+ in the CCO-CYTOSOL. no name ENZRXN-13733, encoded by PfusFM041S009-1g02268 or PfusFM041S066-2g09316 or PfusFM041S233-1g14206.

L-arginine biosynthesis II (acetyl cycle)
- N-acetyl-L-ornithine + L-glutamate → N-acetyl-L-glutamate + L-ornithine in the CCO-CYTOSOL. no name ENZRXN-1202, encoded by PfusFM041S022-3g04596.

cyanate degradation
- CO2 + H2O → H+ + hydrogencarbonate in the CCO-CYTOSOL. no name ENZRXN-23538, no gene assigned.
- cyanate + H+ + hydrogencarbonate → CO2 + carbamate in the CCO-CYTOSOL. carbamate hydro-lyase, encoded by PfusFM041S028-6g05533.

L-ornithine biosynthesis II
- ATP + L-glutamate → gamma-L-glutamyl 5-phosphate + ADP in the CCO-CYTOSOL. no name ENZRXN-7941, encoded by PfusFM041S059-1g08791.
- H+ + NADPH + gamma-L-glutamyl 5-phosphate → phosphate + L-glutamate-5-semialdehyde + NADP+ in the CCO-CYTOSOL. no name GLUTSEMIALDEHYDROG-ENZRXN, encoded by PfusFM041S357-1g15027.

nitrate reduction II (assimilatory)
- NADH + nitrate + H+ → NAD+ + H2O + nitrite in the CCO-CYTOSOL. no name ENZRXN-1302, encoded by PfusFM041S002-1g00596.

4-toluenesulfonate degradation I
- 4-sulfobenzyl alcohol + NAD+ → H+ + 4-sulfobenzaldehyde + NADH in the CCO-CYTOSOL. no name ENZRXN-2061, encoded by PfusFM041S002-2g00775.
- 4-sulfobenzaldehyde + NAD+ + H2O → 2 H+ + NADH + 4-sulfobenzoate in the CCO-CYTOSOL. no name ENZRXN-2081, encoded by PfusFM041S002-2g00775.

heparin degradation
- 4-deoxy-beta-L-erythro-hex-4-enopyranuronosyl-(1,4)-D-N-sulfoglucosamine 6-O-sulfate + H2O → N,6-O-disulfo-D-glucosamine + 4-deoxy-L-threo-hex-4-enopyranuronate in the CCO-CYTOSOL. no name ENZRXN-23710, encoded by PfusFM041S082-1g10343.
- N-sulfo-D-glucosamine + H2O → sulfate + D-glucosamine in the CCO-CYTOSOL. no name ENZRXN-23706, encoded by PfusFM041S160-1g13104.

solasodine glycosylation
- a sterol + UDP-alpha-D-glucose → UDP + a sterol 3-beta-D-glucoside + H+ in the CCO-CYTOSOL. no name ENZRXN-18691, encoded by PfusFM041S007-2g01930.
- UDP-alpha-D-glucose + solasodine → UDP + solasodine 3-O-beta-D-glucoside + H+ in the CCO-CYTOSOL. UDP-glucose:sterol 3-O-beta-D-glucosyltransferase, encoded by PfusFM041S003-2g00976 or PfusFM041S036-2g06548 or PfusFM041S055-1g08486 or PfusFM041S055-1g08501 or PfusFM041S144-1g12774.

glucosinolate biosynthesis from dihomomethionine
- (E)-1-(glutathione-S-yl)-5-(methylthio)-pentylhydroximate + H2O → (E)-1-(glycylcystein-S-yl)-5-(methylthio)-pentylhydroximate + L-glutamate in the CCO-CYTOSOL. no name ENZRXN-25229, encoded by PfusFM041S005-3g01597 or PfusFM041S017-2g03767.